Coenzyme metabolism > iron-sulfur cluster assembly machinery > plastidial SUF system > assembly phase > SUF-SE sulfur transfer complex
Glycine max, MapMan bin assignment (PLAZA 5.0)

Identifier: 7.11.1.1.2
Parent bin: Coenzyme metabolism > iron-sulfur cluster assembly machinery > plastidial SUF system > assembly phase
Child terms with annotated genes: Coenzyme metabolism > iron-sulfur cluster assembly machinery > plastidial SUF system > assembly phase > SUF-SE sulfur transfer complex > cysteine desulfurase component NFS2 (2); Coenzyme metabolism > iron-sulfur cluster assembly machinery > plastidial SUF system > assembly phase > SUF-SE sulfur transfer complex > component SUF-E1 (1); Coenzyme metabolism > iron-sulfur cluster assembly machinery > plastidial SUF system > assembly phase > SUF-SE sulfur transfer complex > cysteine desulfurase activator component SUF-E2/3 (2)

Coenzyme metabolism > iron-sulfur cluster assembly machinery > plastidial SUF system > assembly phase > SUF-SE sulfur transfer complex > cysteine desulfurase component NFS2 (2):
LOC100500160, LOC100799615

Coenzyme metabolism > iron-sulfur cluster assembly machinery > plastidial SUF system > assembly phase > SUF-SE sulfur transfer complex > component SUF-E1 (1):
- LOC100779254 (sufE-like protein 1, chloroplastic/mitochondrial)

Coenzyme metabolism > iron-sulfur cluster assembly machinery > plastidial SUF system > assembly phase > SUF-SE sulfur transfer complex > cysteine desulfurase activator component SUF-E2/3 (2):
- LOC100807322 (sufE-like protein 2, chloroplastic)
- LOC100780834 (quinolinate synthase, chloroplastic)
